DNA Double-Strand Break Repair

Organism: Dictyostelium discoideum
Source: Reactome R-DDI-5693532; GO: double-strand break repair (GO:0006302)

Inferred computationally, by protein orthology, from the curated human pathway; names of forms and residue numbers follow that pathway's proteins.

Parent pathway: DNA Repair
Contains the pathways:
- DNA Double Strand Break Response (followed by: Nonhomologous End-Joining (NHEJ))
- Nonhomologous End-Joining (NHEJ)
- Homology Directed Repair

References, PMID: 12897142, 20965415

Members (sub-pathways included) (56): BRIP1, DDB_G0269406, DDB_G0269692, DDB_G0272690, DDB_G0273125, DDB_G0273139, DDB_G0274777, DDB_G0279589, DDB_G0279699, DDB_G0279719, DDB_G0284785, DDB_G0290275, DDB_G0293300, DDB_G0293414, H2AX, H2Av1, H2Av2, H2Av3, H2Bv3, H4a, atr1, blm, cut5, dnapkcs, ercc1, ercc4, fhkD, hus1, ku70, ku80, lig1, lig4, mre11, rad1, rad17, rad50, rad51c, rad51d, rad9, rfc2, rfc3, rfc4, rfc5, top3, ubqB, ubqD, ubqF, ubqG, ubqH, ubqI, ubqJ, ubqO, uch2, wrn, xrcc2, xrcc4